A KEGG organism pathway
Organism: Mycobacterium dioxanotrophicus (Prokaryotes > Bacteria > Actinomycetota > Mycobacterium)
Projected from a reference pathway through KEGG orthologs, so not all of it need apply to this organism.

Reactions:
- Formamide => Ammonia. Formamide + H2O <=> Formate + Ammonia (R00524, EC 3.5.1.49). Catalysed by formamidase: BTO20_12855.
- L-Asparagine => L-Aspartate. L-Asparagine + H2O <=> L-Aspartate + Ammonia (R00485, EC 3.5.1.1). Catalysed by L-asparaginase: BTO20_18185.
- 3-Cyano-L-alanine => gamma-Glutamyl-beta-cyanoalanine. 3-Cyano-L-alanine + L-Glutamate <=> gamma-Glutamyl-beta-cyanoalanine + H2O (R03970, EC 2.3.2.2). Catalysed by gamma-glutamyltranspeptidase / glutathione hydrolase: BTO20_18575.
- 3-Aminopropiononitrile => gamma-Glutamyl-beta-aminopropiononitrile. 3-Aminopropiononitrile + L-Glutamate <=> gamma-Glutamyl-beta-aminopropiononitrile + H2O (R03971, EC 2.3.2.2). Catalysed by gamma-glutamyltranspeptidase / glutathione hydrolase: BTO20_18575.
- Dhurrin => (S)-4-Hydroxymandelonitrile. Dhurrin + H2O <=> (S)-4-Hydroxymandelonitrile + beta-D-Glucose (R10035, EC 3.2.1.21). Catalysed by beta-glucosidase: BTO20_22825.
- Glycine <=> L-Serine. 5,10-Methylenetetrahydrofolate + Glycine + H2O <=> Tetrahydrofolate + L-Serine (R00945, EC 2.1.2.1). Catalysed by glycine hydroxymethyltransferase: BTO20_27645, BTO20_32600, BTO20_08245.
- Prunasin => Mandelonitrile. Prunasin + H2O <=> Mandelonitrile + D-Glucose (R02558, EC 3.2.1.21). Catalysed by beta-glucosidase: BTO20_22825.
- Amygdalin => Prunasin. Prunasin + D-Glucose <=> Amygdalin + H2O (R02985, EC 3.2.1.21). Catalysed by beta-glucosidase: BTO20_22825.
- Lotaustralin => (2R)-2-Hydroxy-2-methylbutanenitrile. Lotaustralin + H2O <=> (2R)-2-Hydroxy-2-methylbutanenitrile + beta-D-Glucose (R10039, EC 3.2.1.21). Catalysed by beta-glucosidase: BTO20_22825.
- Linamarin => Acetone cyanohydrin. Linamarin + H2O <=> Acetone cyanohydrin + beta-D-Glucose (R10040, EC 3.2.1.21). Catalysed by beta-glucosidase: BTO20_22825.

This pathway is Cyanoamino acid metabolism - Mycobacterium dioxanotrophicus.
KEGG pathway mdx00460
Class: Metabolism > Metabolism of other amino acids
